Path2Models BMID000000141714: Fructose and mannose metabolism
Organism: Anoxybacillus flavithermus (strain DSM 21510 / WK1)
17 reactions and 20 genes.
The model assigns no subsystems; reactions are grouped by the KEGG pathway of their KEGG reaction, so a group may be only a fragment of its pathway. Arrows are two-way because the pipeline did not curate directions.

1. D-fructose-1,6-bisphosphate D-glyceraldehyde-3-phosphate-lyase (glycerone-phosphate-forming), EC 4.1.2.13
   D-fructofuranose 1,6-bisphosphate(4-) <-> D-glyceraldehyde 3-phosphate + glycerone phosphate  (intracellular)
   Genes: AFLV_RS14195 or MetaCyc_GHEO_2818_MONOMER
   KEGG R01068, R01070

2. D-glyceraldehyde-3-phosphate aldose-ketose-isomerase, EC 5.3.1.1
   glycerone phosphate <-> D-glyceraldehyde 3-phosphate  (intracellular)
   Genes: tpiA or MetaCyc_GHEO_2605_MONOMER
   KEGG R01015

3. D-Fructose 1-phosphate D-glyceraldehyde-3-phosphate-lyase, EC 4.1.2.13
   D-glyceraldehyde + glycerone phosphate <-> D-fructofuranose 1-phosphate(2-)  (intracellular)
   Genes: AFLV_RS14195 or MetaCyc_GHEO_2818_MONOMER
   KEGG R02568

4. Protein-N(pai)-phosphohistidine:sugar N(pai)-phosphotransferase, EC 2.7.1.69
   2 H(+) + Protein histidine + D-fructofuranose 1-phosphate(2-) <-> beta-D-fructofuranose + Protein N(pi)-phospho-L-histidine  (intracellular)
   Genes: AFLV_RS07800
   KEGG R03232

5. Protein-N(pai)-phosphohistidine:sugar N(pai)-phosphotransferase, EC 2.7.1.69
   2 H(+) + Protein histidine + D-sorbitol-6-phosphate <-> D-mannitol + Protein N(pi)-phospho-L-histidine  (intracellular)
   Genes: AFLV_RS08240 or AFLV_RS08255
   KEGG R02704

6. ATP:D-fructose 6-phosphotransferase, EC 2.7.1.1, 2.7.1.4
   H(+) + ADP + beta-D-fructofuranose 6-phosphate(2-) <-> beta-D-fructofuranose + ATP  (intracellular)
   Genes: AFLV_RS14470
   KEGG R00760, R00867

7. ATP:D-fructose 1-phosphotransferase, EC 2.7.1.3
   H(+) + ADP + D-fructofuranose 1-phosphate(2-) <-> beta-D-fructofuranose + ATP  (intracellular)
   Genes: AFLV_RS07800
   KEGG R00866

8. ATP:D-fructose-1-phosphate 6-phosphotransferase, EC 2.7.1.56
   H(+) + D-fructofuranose 1,6-bisphosphate(4-) + ADP <-> ATP + D-fructofuranose 1-phosphate(2-)  (intracellular)
   Genes: pfkB or MetaCyc_GHEO_1550_MONOMER
   KEGG R02071

9. ATP:D-fructose-6-phosphate 1-phosphotransferase, EC 2.7.1.11
   H(+) + D-fructofuranose 1,6-bisphosphate(4-) + ADP <-> ATP + beta-D-fructofuranose 6-phosphate(2-)  (intracellular)
   Genes: pfkA or glpX or MetaCyc_GHEO_574_MONOMER
   KEGG R00756, R04779

10. D-Fructose-1,6-bisphosphate 1-phosphohydrolase, EC 3.1.3.11
   H2O + D-fructofuranose 1,6-bisphosphate(4-) <-> beta-D-fructofuranose 6-phosphate(2-) + phosphate  (intracellular)
   Genes: glpX or pfkA or MetaCyc_GHEO_2815_MONOMER
   KEGG R00762, R04780

11. D-Mannitol-1-phosphate:NAD+ 5-oxidoreductase, EC 1.1.1.140, 1.1.1.17
   H(+) + NADH(2-) + beta-D-fructofuranose 6-phosphate(2-) <-> NAD(+) + D-sorbitol-6-phosphate  (intracellular)
   Genes: AFLV_RS08235
   KEGG R00758, R02703

12. diphosphate:D-fructose-6-phosphate 1-phosphotransferase, EC 2.7.1.90
   H(+) + D-fructofuranose 1,6-bisphosphate(4-) + phosphate <-> diphosphate(3-) + beta-D-fructofuranose 6-phosphate(2-)  (intracellular)
   Genes: pfkA or glpX or MetaCyc_GHEO_574_MONOMER
   KEGG R00764, R02073

13. D-mannose-6-phosphate aldose-ketose-isomerase, EC 5.3.1.8
   beta-D-fructofuranose 6-phosphate(2-) <-> D-mannopyranose 6-phosphate(2-)  (intracellular)
   Genes: MetaCyc_GHEO_2138_MONOMER
   KEGG R00772, R01819

14. D-mannose 6-phosphate 1,6-phosphomutase, EC 5.4.2.8
   alpha-D-mannose 1-phosphate(2-) <-> D-mannopyranose 6-phosphate(2-)  (intracellular)
   Genes: AFLV_RS04825 or MetaCyc_GHEO_2402_MONOMER
   KEGG R01818

15. GTP:alpha-D-mannose-1-phosphate guanylyltransferase, EC 2.7.7.13
   H(+) + GTP + alpha-D-mannose 1-phosphate(2-) <-> diphosphate(3-) + GDP-alpha-D-mannose  (intracellular)
   Genes: AFLV_RS04825 or MetaCyc_GHEO_962_MONOMER
   KEGG R00885

16. GDP:D-mannose-1-phosphate guanylyltransferase, EC 2.7.7.22
   H(+) + GDP-alpha-D-mannose + phosphate <-> H(+) + GDP(2-) + alpha-D-mannose 1-phosphate(2-)  (intracellular)
   Genes: AFLV_RS04825
   KEGG R00883

17. R03234, EC 1.1.1.-
   H(+) + NADPH + L-sorbose 1-phosphate <-> D-glucitol 6-phosphate + NADP(+)  (intracellular)
   Genes: AFLV_RS12440
   KEGG R03234